Tetrahydrofolate interconversion in Blastochloris tepida

Class: One-carbon metabolism. Proteins placed by automatic annotation (unreviewed entries).

Member: glycine hydroxymethyltransferase (EC 2.1.2.1); D-alanine 2-hydroxymethyltransferase (EC 2.1.2.7). Genes: glyA (BLTE_21200, A0A348G1K2)
  (6R)-5,10-methylene-5,6,7,8-tetrahydrofolate + glycine + H2O = (6S)-5,6,7,8-tetrahydrofolate + L-serine [RHEA:15481]
  (6R)-5,10-methylene-5,6,7,8-tetrahydrofolate + D-alanine + H2O = 2-methylserine + (6S)-5,6,7,8-tetrahydrofolate [RHEA:10064]
Member: methylenetetrahydrofolate reductase (NADH) (EC 1.5.1.54); methylenetetrahydrofolate reductase [NAD(P)H] (EC 1.5.1.20). Genes: metF (BLTE_21840, A0A348G1R6)
  (6S)-5-methyl-5,6,7,8-tetrahydrofolate + NAD(+) = (6R)-5,10-methylene-5,6,7,8-tetrahydrofolate + NADH + H(+) [RHEA:19821]
Member: methylenetetrahydrofolate dehydrogenase (NADP(+)) (EC 1.5.1.5); methenyltetrahydrofolate cyclohydrolase (EC 3.5.4.9). Genes: folD (BLTE_33970, A0A348G579)
  (6R)-5,10-methylene-5,6,7,8-tetrahydrofolate + NADP(+) = (6R)-5,10-methenyltetrahydrofolate + NADPH [RHEA:22812]
  (6R)-5,10-methenyltetrahydrofolate + H2O = (6R)-10-formyltetrahydrofolate + H(+) [RHEA:23700]
